Pathway: Aminobenzoate degradation - Bacillus paralicheniformis
KEGG pathway blh00627
Organism: Bacillus paralicheniformis (Prokaryotes > Bacteria > Bacilli > Bacillus)
Genes are placed on KEGG's reference pathway by orthology. The organism may not use every step.
Class: Metabolism > Xenobiotics biodegradation and metabolism

Reactions:
* Benzoyl phosphate => Benzoate. Benzoyl phosphate + H2O <=> Benzoate + Orthophosphate (R01421, EC 3.6.1.7). Catalysed by acylphosphatase: yflL (BaLi_c08900).
* Phenol => 4-Hydroxybenzoate. 4-Hydroxybenzoate <=> Phenol + CO2 (R01238, EC 4.1.1.61). Catalysed by vanillate/4-hydroxybenzoate decarboxylase subunit C: bsdC (BaLi_c04390).
* Benzamide => Benzoate. Benzamide + H2O <=> Benzoate + Ammonia (R05590, EC 3.5.1.4). Catalysed by amidase: BaLi_c03450, BaLi_c36320.
